Organism: Pseudomonas batumici. Proteins placed by automatic annotation (unreviewed entries).

Member: glycine hydroxymethyltransferase (EC 2.1.2.1). Genes: glyA (UCMB321_4731, A0A0C2E6I6), glyA (UCMB321_5001, A0A0C2I2N9)
  (6R)-5,10-methylene-5,6,7,8-tetrahydrofolate + glycine + H2O = (6S)-5,6,7,8-tetrahydrofolate + L-serine [RHEA:15481]
Member: methylenetetrahydrofolate reductase (NADH) (EC 1.5.1.54); methylenetetrahydrofolate reductase [NAD(P)H] (EC 1.5.1.20). Genes: UCMB321_5076 (A0A0C2I2W3)
  (6S)-5-methyl-5,6,7,8-tetrahydrofolate + NAD(+) = (6R)-5,10-methylene-5,6,7,8-tetrahydrofolate + NADH + H(+) [RHEA:19821]
Member: methylenetetrahydrofolate dehydrogenase (NADP(+)) (EC 1.5.1.5); methenyltetrahydrofolate cyclohydrolase (EC 3.5.4.9). Genes: folD (UCMB321_1541, A0A0C2IIH1)
  (6R)-5,10-methylene-5,6,7,8-tetrahydrofolate + NADP(+) = (6R)-5,10-methenyltetrahydrofolate + NADPH [RHEA:22812]
  (6R)-5,10-methenyltetrahydrofolate + H2O = (6R)-10-formyltetrahydrofolate + H(+) [RHEA:23700]
Member: methenyltetrahydrofolate cyclohydrolase (EC 3.5.4.9); methylenetetrahydrofolate dehydrogenase (NADP(+)) (EC 1.5.1.5). Genes: folD (UCMB321_0193, A0A0C2I980)
  (6R)-5,10-methenyltetrahydrofolate + H2O = (6R)-10-formyltetrahydrofolate + H(+) [RHEA:23700]
  (6R)-5,10-methylene-5,6,7,8-tetrahydrofolate + NADP(+) = (6R)-5,10-methenyltetrahydrofolate + NADPH [RHEA:22812]

Pathway: tetrahydrofolate interconversion (one-carbon metabolism) in Pseudomonas batumici.
